Organism: Pseudomonas multiresinivorans. Proteins placed by automatic annotation (unreviewed entries).

Sub-pathway: protoheme from protoporphyrin-IX
Step 1 of 1: protoporphyrin ferrochelatase (EC 4.98.1.1); coproporphyrin ferrochelatase (EC 4.99.1.9). Genes: hemH (G4G71_07950, A0A7Z3BJ37)
  heme b + 2 H(+) = protoporphyrin IX + Fe(2+) [RHEA:22584]
  Fe-coproporphyrin III + 2 H(+) = coproporphyrin III + Fe(2+) [RHEA:49572]

Not placed at a step:
Other members. Genes: G4G71_01215 (A0A7Z3GNX5)

Pathway: protoheme biosynthesis (porphyrin-containing compound metabolism) in Pseudomonas multiresinivorans.
